A KEGG organism pathway
Organism: Candidatus Lokiarchaeum ossiferum (Prokaryotes > Archaea > Promethearchaeota > Lokiarchaeum)
Genes are placed on KEGG's reference pathway by orthology. The organism may not use every step.

Reactions
- Carbamoyl phosphate => Carbamate. ATP + Carbamate <=> ADP + Carbamoyl phosphate (R01395, EC 2.7.2.2). Catalysed by carbamate kinase: NEF87_004674.
- Ammonia => L-Glutamine. ATP + L-Glutamate + Ammonia <=> ADP + Orthophosphate + L-Glutamine (R00253, EC 6.3.1.2). Catalysed by glutamine synthetase: NEF87_001353, NEF87_001499.
- L-Glutamate <=> Ammonia. L-Glutamate + NAD+ + H2O <=> 2-Oxoglutarate + Ammonia + NADH + H+ (R00243, EC 1.4.1.3). Catalysed by glutamate dehydrogenase (NAD(P)+): NEF87_004430, NEF87_004432.
- L-Glutamate <=> Ammonia. L-Glutamate + NADP+ + H2O <=> 2-Oxoglutarate + Ammonia + NADPH + H+ (R00248, EC 1.4.1.13, 1.4.1.3, 1.4.1.4). Catalysed by glutamate dehydrogenase (NAD(P)+): NEF87_004430, NEF87_004432; glutamate dehydrogenase (NADP+): NEF87_004433; glutamate synthase (NADPH) small chain: NEF87_003529.
- L-Glutamine => L-Glutamate. 2 L-Glutamate + NADP+ <=> L-Glutamine + 2-Oxoglutarate + NADPH + H+ (R00114, EC 1.4.1.13). Catalysed by glutamate synthase (NADPH) small chain: NEF87_003529.
- CO2 => HCO3-. HCO3- + H+ <=> CO2 + H2O (R10092, EC 4.2.1.1). Catalysed by carbonic anhydrase: NEF87_002753.
- Hydroxylamine => Ammonia. Ammonia + NAD+ + H2O <=> Hydroxylamine + NADH + H+ (R00143, EC 1.7.99.1). Catalysed by hydroxylamine reductase: NEF87_000355.

This pathway is Nitrogen metabolism - Candidatus Lokiarchaeum ossiferum.
KEGG pathway lob00910
Class: Metabolism > Energy metabolism
